Organism: Zoysia pacifica
Source: PlantRegMap (part 2 of 17)

Genes with the motif in their promoter, continued:
Zpz_sc00033.1.g00640.1.am.mk Zpz_sc00033.1.g00740.1.am.mk Zpz_sc00033.1.g00770.1.sm.mkhc Zpz_sc00033.1.g00780.1.sm.mk Zpz_sc00033.1.g00790.1.sm.mk Zpz_sc00033.1.g00800.1.am.mkhc Zpz_sc00033.1.g00900.1.sm.mk Zpz_sc00033.1.g00960.1.sm.mk Zpz_sc00034.1.g00030.1.sm.mk Zpz_sc00034.1.g00040.1.sm.mk Zpz_sc00034.1.g00090.1.am.mk Zpz_sc00034.1.g00130.1.sm.mk Zpz_sc00034.1.g00240.1.sm.mk Zpz_sc00034.1.g00280.1.sm.mkhc Zpz_sc00034.1.g00450.1.am.mkhc Zpz_sc00034.1.g00470.1.am.mk Zpz_sc00034.1.g00480.1.am.mkhc Zpz_sc00034.1.g00490.1.am.mk Zpz_sc00034.1.g00530.1.am.mk Zpz_sc00034.1.g00550.1.am.mkhc Zpz_sc00034.1.g00570.1.am.mk Zpz_sc00034.1.g00590.1.am.mk Zpz_sc00034.1.g00620.1.sm.mk Zpz_sc00034.1.g00630.1.am.mk Zpz_sc00034.1.g00640.1.sm.mkhc
Zpz_sc00034.1.g00660.1.am.mk Zpz_sc00034.1.g00670.1.am.mk Zpz_sc00034.1.g00680.1.sm.mk Zpz_sc00034.1.g00730.1.sm.mkhc Zpz_sc00034.1.g00780.1.sm.mk Zpz_sc00034.1.g00840.1.es.mkhc Zpz_sc00034.1.g00880.1.am.mk Zpz_sc00035.1.g00020.1.am.mk Zpz_sc00035.1.g00030.1.am.mk Zpz_sc00035.1.g00040.1.sm.mk Zpz_sc00035.1.g00090.1.am.mk Zpz_sc00035.1.g00180.1.am.mk Zpz_sc00035.1.g00230.1.sm.mkhc Zpz_sc00035.1.g00240.1.am.mk Zpz_sc00035.1.g00260.1.sm.mk Zpz_sc00035.1.g00280.1.sm.mk Zpz_sc00035.1.g00400.1.am.mk Zpz_sc00035.1.g00430.1.sm.mkhc Zpz_sc00035.1.g00450.1.sm.mk Zpz_sc00035.1.g00460.1.am.mkhc Zpz_sc00035.1.g00470.1.am.mk Zpz_sc00035.1.g00500.1.sm.mkhc Zpz_sc00035.1.g00510.1.am.mk Zpz_sc00035.1.g00600.1.sm.mk Zpz_sc00035.1.g00650.1.am.mk
Zpz_sc00035.1.g00810.1.am.mk Zpz_sc00035.1.g00820.1.sm.mkhc Zpz_sc00035.1.g00840.1.am.mk Zpz_sc00036.1.g00070.1.sm.mk Zpz_sc00036.1.g00080.1.am.mk Zpz_sc00036.1.g00090.1.am.mk Zpz_sc00036.1.g00110.1.am.mk Zpz_sc00036.1.g00120.1.sm.mkhc Zpz_sc00036.1.g00180.1.sm.mk Zpz_sc00036.1.g00200.1.am.mk Zpz_sc00036.1.g00230.1.am.mk Zpz_sc00036.1.g00250.1.am.mk Zpz_sc00036.1.g00260.1.am.mk Zpz_sc00036.1.g00270.1.sm.mkhc Zpz_sc00036.1.g00290.1.sm.mkhc Zpz_sc00036.1.g00410.1.sm.mkhc Zpz_sc00036.1.g00520.1.am.mk Zpz_sc00036.1.g00630.1.sm.mk Zpz_sc00036.1.g00640.1.sm.mk Zpz_sc00036.1.g00700.1.sm.mk Zpz_sc00036.1.g00710.1.am.mk Zpz_sc00036.1.g00750.1.sm.mkhc Zpz_sc00036.1.g00820.1.sm.mk Zpz_sc00036.1.g00870.1.sm.mk Zpz_sc00036.1.g00880.1.sm.mkhc
Zpz_sc00036.1.g00930.1.sm.mk Zpz_sc00036.1.g00990.1.sm.mkhc Zpz_sc00036.1.g01020.1.sm.mkhc Zpz_sc00036.1.g01060.1.am.mkhc Zpz_sc00036.1.g01080.1.am.mkhc Zpz_sc00036.1.g01090.1.sm.mkhc Zpz_sc00036.1.g01100.1.am.mkhc Zpz_sc00036.1.g01110.1.sm.mk Zpz_sc00036.1.g01140.1.sm.mkhc Zpz_sc00036.1.g01160.1.am.mk Zpz_sc00037.1.g00050.1.sm.mkhc Zpz_sc00037.1.g00140.1.am.mk Zpz_sc00037.1.g00170.1.am.mk Zpz_sc00037.1.g00190.1.sm.mkhc Zpz_sc00037.1.g00200.1.am.mk Zpz_sc00037.1.g00220.1.am.mk Zpz_sc00037.1.g00230.1.sm.mkhc Zpz_sc00037.1.g00240.1.am.mk Zpz_sc00037.1.g00270.1.sm.mk Zpz_sc00037.1.g00280.1.sm.mkhc Zpz_sc00037.1.g00370.1.am.mk Zpz_sc00037.1.g00390.1.am.mk Zpz_sc00037.1.g00410.1.sm.mk Zpz_sc00038.1.g00020.1.am.mk Zpz_sc00039.1.g00020.1.am.mk
Zpz_sc00039.1.g00080.1.am.mk Zpz_sc00039.1.g00090.1.sm.mk Zpz_sc00039.1.g00180.1.am.mkhc Zpz_sc00039.1.g00270.1.am.mk Zpz_sc00039.1.g00320.1.am.mk Zpz_sc00039.1.g00350.1.am.mk Zpz_sc00039.1.g00420.1.sm.mkhc Zpz_sc00039.1.g00470.1.sm.mk Zpz_sc00039.1.g00540.1.sm.mk Zpz_sc00039.1.g00590.1.sm.mk Zpz_sc00039.1.g00600.1.am.mk Zpz_sc00039.1.g00620.1.sm.mkhc Zpz_sc00039.1.g00650.1.sm.mkhc Zpz_sc00039.1.g00700.1.sm.mkhc Zpz_sc00039.1.g00710.1.am.mk Zpz_sc00039.1.g00730.1.am.mk Zpz_sc00039.1.g00780.1.sm.mkhc Zpz_sc00039.1.g00840.1.sm.mk Zpz_sc00039.1.g00850.1.am.mk Zpz_sc00039.1.g00950.1.am.mkhc Zpz_sc00040.1.g00080.1.sm.mk Zpz_sc00040.1.g00090.1.am.mk Zpz_sc00040.1.g00130.1.sm.mkhc Zpz_sc00040.1.g00150.1.es.mkhc Zpz_sc00040.1.g00160.1.sm.mkhc
Zpz_sc00040.1.g00180.1.sm.mk Zpz_sc00040.1.g00230.1.am.mk Zpz_sc00040.1.g00330.1.sm.mk Zpz_sc00040.1.g00410.1.am.mk Zpz_sc00040.1.g00500.1.sm.mkhc Zpz_sc00040.1.g00520.1.am.mk Zpz_sc00040.1.g00560.1.sm.mkhc Zpz_sc00040.1.g00590.1.sm.mk Zpz_sc00040.1.g00630.1.sm.mk Zpz_sc00040.1.g00660.1.am.mk Zpz_sc00041.1.g00090.1.sm.mk Zpz_sc00041.1.g00100.1.am.mk Zpz_sc00041.1.g00140.1.sm.mk Zpz_sc00041.1.g00150.1.sm.mk Zpz_sc00041.1.g00220.1.sm.mkhc Zpz_sc00041.1.g00250.1.sm.mk Zpz_sc00041.1.g00280.1.am.mk Zpz_sc00041.1.g00320.1.am.mk Zpz_sc00041.1.g00360.1.sm.mk Zpz_sc00041.1.g00380.1.am.mkhc Zpz_sc00041.1.g00430.1.sm.mkhc Zpz_sc00041.1.g00440.1.sm.mkhc Zpz_sc00042.1.g00010.1.sm.mk Zpz_sc00042.1.g00020.1.sm.mkhc Zpz_sc00042.1.g00080.1.sm.mkhc
Zpz_sc00042.1.g00100.1.am.mk Zpz_sc00042.1.g00140.1.am.mk Zpz_sc00042.1.g00150.1.am.mk Zpz_sc00042.1.g00280.1.sm.mk Zpz_sc00042.1.g00290.1.sm.mk Zpz_sc00042.1.g00300.1.sm.mkhc Zpz_sc00042.1.g00320.1.sm.mk Zpz_sc00042.1.g00340.1.sm.mkhc Zpz_sc00042.1.g00390.1.sm.mk Zpz_sc00042.1.g00430.1.am.mk Zpz_sc00042.1.g00440.1.am.mk Zpz_sc00043.1.g00090.1.am.mk Zpz_sc00043.1.g00130.1.sm.mkhc Zpz_sc00043.1.g00160.1.am.mkhc Zpz_sc00043.1.g00170.1.sm.mk Zpz_sc00043.1.g00190.1.sm.mkhc Zpz_sc00043.1.g00240.1.am.mk Zpz_sc00043.1.g00250.1.am.mk Zpz_sc00043.1.g00280.1.es.mkhc Zpz_sc00043.1.g00360.1.am.mk Zpz_sc00043.1.g00390.1.sm.mk Zpz_sc00043.1.g00480.1.sm.mk Zpz_sc00043.1.g00540.1.am.mk Zpz_sc00043.1.g00570.1.sm.mkhc Zpz_sc00044.1.g00010.1.sm.mkhc
Zpz_sc00044.1.g00020.1.am.mk Zpz_sc00044.1.g00070.1.am.mk Zpz_sc00045.1.g00040.1.sm.mkhc Zpz_sc00045.1.g00110.1.sm.mk Zpz_sc00045.1.g00170.1.am.mkhc Zpz_sc00045.1.g00180.1.sm.mk Zpz_sc00045.1.g00200.1.sm.mkhc Zpz_sc00045.1.g00210.1.sm.mk Zpz_sc00045.1.g00290.1.sm.mkhc Zpz_sc00045.1.g00310.1.es.mkhc Zpz_sc00045.1.g00380.1.sm.mk Zpz_sc00045.1.g00410.1.sm.mk Zpz_sc00045.1.g00420.1.sm.mkhc Zpz_sc00045.1.g00430.1.sm.mkhc Zpz_sc00045.1.g00440.1.am.mk Zpz_sc00045.1.g00450.1.am.mkhc Zpz_sc00045.1.g00480.1.am.mkhc Zpz_sc00045.1.g00510.1.sm.mk Zpz_sc00045.1.g00520.1.sm.mkhc Zpz_sc00045.1.g00550.1.am.mk Zpz_sc00045.1.g00560.1.am.mk Zpz_sc00045.1.g00600.1.am.mkhc Zpz_sc00045.1.g00620.1.sm.mkhc Zpz_sc00045.1.g00630.1.am.mk Zpz_sc00045.1.g00660.1.sm.mk
Zpz_sc00045.1.g00690.1.am.mk Zpz_sc00045.1.g00700.1.sm.mkhc Zpz_sc00045.1.g00720.1.sm.mkhc Zpz_sc00045.1.g00750.1.am.mk Zpz_sc00046.1.g00020.1.sm.mkhc Zpz_sc00046.1.g00030.1.am.mk Zpz_sc00046.1.g00140.1.am.mkhc Zpz_sc00046.1.g00240.1.am.mk Zpz_sc00046.1.g00270.1.sm.mkhc Zpz_sc00046.1.g00320.1.sm.mk Zpz_sc00046.1.g00340.1.am.mk Zpz_sc00046.1.g00380.1.sm.mkhc Zpz_sc00046.1.g00430.1.sm.mkhc Zpz_sc00046.1.g00440.1.am.mkhc Zpz_sc00046.1.g00470.1.am.mk Zpz_sc00046.1.g00480.1.am.mk Zpz_sc00046.1.g00560.1.am.mkhc Zpz_sc00046.1.g00630.1.sm.mk Zpz_sc00046.1.g00690.1.sm.mkhc Zpz_sc00046.1.g00720.1.sm.mkhc Zpz_sc00046.1.g00730.1.am.mk Zpz_sc00046.1.g00760.1.sm.mkhc Zpz_sc00046.1.g00780.1.sm.mkhc Zpz_sc00046.1.g00790.1.sm.mk Zpz_sc00046.1.g00800.1.am.mkhc
Zpz_sc00046.1.g00840.1.am.mk Zpz_sc00046.1.g00860.1.sm.mkhc Zpz_sc00046.1.g00870.1.sm.mkhc Zpz_sc00046.1.g00900.1.sm.mkhc Zpz_sc00046.1.g00940.1.am.mkhc Zpz_sc00046.1.g00950.1.am.mk Zpz_sc00046.1.g00990.1.sm.mk Zpz_sc00046.1.g01010.1.sm.mkhc Zpz_sc00046.1.g01020.1.sm.mk Zpz_sc00046.1.g01030.1.sm.mkhc Zpz_sc00046.1.g01060.1.sm.mk Zpz_sc00047.1.g00020.1.am.mkhc Zpz_sc00047.1.g00130.1.am.mk Zpz_sc00047.1.g00140.1.am.mkhc Zpz_sc00047.1.g00150.1.sm.mkhc Zpz_sc00047.1.g00190.1.sm.mkhc Zpz_sc00047.1.g00280.1.sm.mk Zpz_sc00047.1.g00290.1.am.mkhc Zpz_sc00047.1.g00310.1.sm.mkhc Zpz_sc00047.1.g00340.1.am.mkhc Zpz_sc00047.1.g00350.1.sm.mkhc Zpz_sc00047.1.g00490.1.am.mk Zpz_sc00047.1.g00510.1.am.mkhc Zpz_sc00047.1.g00630.1.am.mk Zpz_sc00047.1.g00640.1.sm.mkhc
Zpz_sc00048.1.g00050.1.am.mk Zpz_sc00048.1.g00070.1.sm.mkhc Zpz_sc00048.1.g00150.1.am.mkhc Zpz_sc00048.1.g00170.1.sm.mk Zpz_sc00048.1.g00190.1.am.mk Zpz_sc00048.1.g00200.1.sm.mk Zpz_sc00048.1.g00210.1.am.mk Zpz_sc00048.1.g00220.1.am.mk Zpz_sc00048.1.g00310.1.sm.mkhc Zpz_sc00048.1.g00320.1.am.mkhc Zpz_sc00048.1.g00350.1.sm.mk Zpz_sc00048.1.g00540.1.sm.mkhc Zpz_sc00048.1.g00630.1.sm.mk Zpz_sc00048.1.g00720.1.am.mk Zpz_sc00048.1.g00730.1.am.mkhc Zpz_sc00048.1.g00740.1.sm.mkhc Zpz_sc00048.1.g00770.1.sm.mk Zpz_sc00049.1.g00040.1.sm.mkhc Zpz_sc00049.1.g00090.1.am.mk Zpz_sc00049.1.g00140.1.am.mk Zpz_sc00049.1.g00230.1.am.mk Zpz_sc00049.1.g00250.1.am.mk Zpz_sc00049.1.g00370.1.am.mk Zpz_sc00050.1.g00030.1.sm.mkhc Zpz_sc00050.1.g00180.1.am.mkhc
Zpz_sc00050.1.g00190.1.am.mk Zpz_sc00050.1.g00210.1.am.mk Zpz_sc00050.1.g00300.1.am.mkhc Zpz_sc00050.1.g00400.1.sm.mkhc Zpz_sc00050.1.g00410.1.sm.mkhc Zpz_sc00050.1.g00450.1.sm.mk Zpz_sc00050.1.g00510.1.am.mk Zpz_sc00050.1.g00610.1.am.mk Zpz_sc00050.1.g00630.1.am.mk Zpz_sc00050.1.g00660.1.sm.mk Zpz_sc00050.1.g00670.1.sm.mkhc Zpz_sc00050.1.g00760.1.am.mk Zpz_sc00050.1.g00810.1.am.mk Zpz_sc00050.1.g00820.1.am.mk Zpz_sc00050.1.g00850.1.sm.mk Zpz_sc00050.1.g00860.1.am.mk Zpz_sc00050.1.g00880.1.sm.mk Zpz_sc00050.1.g00900.1.sm.mkhc Zpz_sc00050.1.g00910.1.sm.mk Zpz_sc00050.1.g00960.1.am.mk Zpz_sc00050.1.g00970.1.sm.mkhc Zpz_sc00051.1.g00030.1.am.mkhc Zpz_sc00051.1.g00090.1.sm.mk Zpz_sc00052.1.g00020.1.sm.mk Zpz_sc00052.1.g00050.1.sm.mk
Zpz_sc00052.1.g00120.1.sm.mk Zpz_sc00052.1.g00130.1.sm.mk Zpz_sc00052.1.g00180.1.am.mkhc Zpz_sc00052.1.g00200.1.sm.mk Zpz_sc00052.1.g00210.1.sm.mkhc Zpz_sc00052.1.g00220.1.sm.mkhc Zpz_sc00052.1.g00240.1.am.mk Zpz_sc00052.1.g00280.1.sm.mkhc Zpz_sc00052.1.g00290.1.am.mk Zpz_sc00052.1.g00300.1.am.mkhc Zpz_sc00052.1.g00310.1.am.mkhc Zpz_sc00052.1.g00390.1.am.mk Zpz_sc00053.1.g00070.1.sm.mkhc Zpz_sc00053.1.g00120.1.am.mk Zpz_sc00053.1.g00130.1.sm.mkhc Zpz_sc00053.1.g00140.1.am.mk Zpz_sc00053.1.g00150.1.sm.mkhc Zpz_sc00053.1.g00250.1.am.mkhc Zpz_sc00053.1.g00300.1.sm.mk Zpz_sc00053.1.g00310.1.sm.mkhc Zpz_sc00053.1.g00360.1.sm.mkhc Zpz_sc00053.1.g00470.1.am.mkhc Zpz_sc00053.1.g00480.1.sm.mk Zpz_sc00053.1.g00560.1.sm.mkhc Zpz_sc00053.1.g00590.1.sm.mkhc
Zpz_sc00053.1.g00610.1.sm.mkhc Zpz_sc00053.1.g00620.1.am.mk Zpz_sc00053.1.g00630.1.am.mk Zpz_sc00054.1.g00060.1.sm.mkhc Zpz_sc00054.1.g00110.1.sm.mkhc Zpz_sc00054.1.g00230.1.sm.mk Zpz_sc00054.1.g00300.1.am.mk Zpz_sc00055.1.g00050.1.sm.mk Zpz_sc00055.1.g00090.1.am.mk Zpz_sc00055.1.g00100.1.sm.mk Zpz_sc00055.1.g00140.1.am.mk Zpz_sc00055.1.g00150.1.sm.mkhc Zpz_sc00055.1.g00180.1.sm.mk Zpz_sc00055.1.g00250.1.am.mk Zpz_sc00055.1.g00260.1.sm.mkhc Zpz_sc00055.1.g00310.1.sm.mkhc Zpz_sc00055.1.g00340.1.sm.mkhc Zpz_sc00055.1.g00430.1.sm.mk Zpz_sc00055.1.g00440.1.sm.mkhc Zpz_sc00055.1.g00450.1.sm.mkhc Zpz_sc00055.1.g00480.1.am.mk Zpz_sc00055.1.g00510.1.sm.mkhc Zpz_sc00055.1.g00520.1.sm.mkhc Zpz_sc00055.1.g00600.1.sm.mk Zpz_sc00055.1.g00610.1.sm.mkhc
Zpz_sc00055.1.g00740.1.sm.mkhc Zpz_sc00055.1.g00760.1.am.mk Zpz_sc00055.1.g00820.1.am.mk Zpz_sc00055.1.g00840.1.sm.mk Zpz_sc00056.1.g00100.1.sm.mk Zpz_sc00056.1.g00110.1.am.mk Zpz_sc00056.1.g00170.1.sm.mk Zpz_sc00056.1.g00230.1.sm.mk Zpz_sc00056.1.g00270.1.sm.mk Zpz_sc00056.1.g00280.1.am.mk Zpz_sc00056.1.g00310.1.am.mk Zpz_sc00056.1.g00350.1.am.mk Zpz_sc00057.1.g00010.1.am.mk Zpz_sc00057.1.g00070.1.am.mk Zpz_sc00057.1.g00080.1.am.mk Zpz_sc00057.1.g00090.1.am.mk Zpz_sc00057.1.g00120.1.sm.mk Zpz_sc00057.1.g00140.1.am.mk Zpz_sc00057.1.g00200.1.am.mk Zpz_sc00057.1.g00230.1.am.mk Zpz_sc00057.1.g00340.1.am.mkhc Zpz_sc00057.1.g00370.1.sm.mkhc Zpz_sc00057.1.g00380.1.sm.mk Zpz_sc00057.1.g00420.1.sm.mkhc Zpz_sc00057.1.g00450.1.am.mkhc
Zpz_sc00058.1.g00030.1.am.mk Zpz_sc00058.1.g00050.1.am.mk Zpz_sc00058.1.g00080.1.sm.mkhc Zpz_sc00058.1.g00110.1.sm.mkhc Zpz_sc00058.1.g00160.1.am.mk Zpz_sc00058.1.g00200.1.sm.mk Zpz_sc00058.1.g00300.1.sm.mk Zpz_sc00058.1.g00310.1.am.mk Zpz_sc00058.1.g00320.1.sm.mkhc Zpz_sc00058.1.g00330.1.am.mk Zpz_sc00058.1.g00340.1.am.mk Zpz_sc00058.1.g00400.1.am.mk Zpz_sc00058.1.g00520.1.am.mk Zpz_sc00058.1.g00540.1.sm.mkhc Zpz_sc00058.1.g00570.1.sm.mkhc Zpz_sc00058.1.g00580.1.am.mk Zpz_sc00058.1.g00590.1.sm.mk Zpz_sc00058.1.g00630.1.am.mkhc Zpz_sc00058.1.g00670.1.am.mk Zpz_sc00058.1.g00700.1.sm.mkhc Zpz_sc00058.1.g00720.1.am.mk Zpz_sc00058.1.g00730.1.am.mk Zpz_sc00058.1.g00750.1.sm.mk Zpz_sc00058.1.g00780.1.sm.mkhc Zpz_sc00058.1.g00850.1.sm.mk
Zpz_sc00058.1.g00860.1.am.mk Zpz_sc00059.1.g00040.1.sm.mk Zpz_sc00059.1.g00110.1.am.mk Zpz_sc00059.1.g00120.1.sm.mk Zpz_sc00059.1.g00160.1.es.mkhc Zpz_sc00059.1.g00210.1.am.mk Zpz_sc00060.1.g00020.1.sm.mkhc Zpz_sc00060.1.g00040.1.sm.mkhc Zpz_sc00060.1.g00050.1.sm.mkhc Zpz_sc00060.1.g00120.1.am.mkhc Zpz_sc00060.1.g00180.1.sm.mkhc Zpz_sc00060.1.g00220.1.am.mk Zpz_sc00060.1.g00280.1.sm.mkhc Zpz_sc00060.1.g00370.1.sm.mkhc Zpz_sc00060.1.g00480.1.sm.mkhc Zpz_sc00060.1.g00510.1.sm.mk Zpz_sc00060.1.g00530.1.sm.mk Zpz_sc00060.1.g00550.1.am.mk Zpz_sc00060.1.g00600.1.sm.mkhc Zpz_sc00060.1.g00620.1.am.mk Zpz_sc00060.1.g00630.1.sm.mkhc Zpz_sc00060.1.g00640.1.sm.mkhc Zpz_sc00060.1.g00650.1.sm.mk Zpz_sc00060.1.g00670.1.am.mk Zpz_sc00060.1.g00700.1.am.mk
Zpz_sc00060.1.g00710.1.am.mk Zpz_sc00060.1.g00720.1.am.mk Zpz_sc00060.1.g00780.1.am.mk Zpz_sc00060.1.g00800.1.am.mk Zpz_sc00060.1.g00930.1.am.mkhc Zpz_sc00061.1.g00060.1.sm.mk Zpz_sc00061.1.g00220.1.sm.mk Zpz_sc00061.1.g00280.1.am.mk Zpz_sc00061.1.g00290.1.sm.mkhc Zpz_sc00061.1.g00360.1.sm.mk Zpz_sc00061.1.g00380.1.sm.mk Zpz_sc00062.1.g00070.1.sm.mkhc Zpz_sc00062.1.g00140.1.am.mk Zpz_sc00062.1.g00230.1.am.mk Zpz_sc00062.1.g00260.1.am.mk Zpz_sc00062.1.g00330.1.am.mkhc Zpz_sc00062.1.g00510.1.am.mk Zpz_sc00062.1.g00560.1.am.mkhc Zpz_sc00062.1.g00590.1.sm.mk Zpz_sc00062.1.g00600.1.sm.mk Zpz_sc00062.1.g00620.1.sm.mk Zpz_sc00062.1.g00680.1.sm.mkhc Zpz_sc00062.1.g00710.1.sm.mkhc Zpz_sc00063.1.g00080.1.sm.mkhc Zpz_sc00063.1.g00150.1.sm.mk
Zpz_sc00063.1.g00160.1.am.mk Zpz_sc00063.1.g00200.1.am.mk Zpz_sc00063.1.g00210.1.am.mk Zpz_sc00063.1.g00300.1.am.mk Zpz_sc00063.1.g00310.1.am.mk Zpz_sc00063.1.g00320.1.sm.mkhc Zpz_sc00063.1.g00410.1.am.mk Zpz_sc00063.1.g00420.1.am.mk Zpz_sc00063.1.g00470.1.sm.mkhc Zpz_sc00064.1.g00040.1.sm.mk Zpz_sc00064.1.g00050.1.sm.mk Zpz_sc00064.1.g00060.1.sm.mkhc Zpz_sc00064.1.g00090.1.am.mkhc Zpz_sc00064.1.g00100.1.am.mkhc Zpz_sc00064.1.g00160.1.am.mk Zpz_sc00064.1.g00180.1.am.mk Zpz_sc00064.1.g00190.1.sm.mkhc Zpz_sc00064.1.g00260.1.am.mkhc Zpz_sc00064.1.g00270.1.sm.mkhc Zpz_sc00064.1.g00280.1.am.mk Zpz_sc00064.1.g00310.1.am.mk Zpz_sc00064.1.g00330.1.am.mk Zpz_sc00064.1.g00340.1.am.mk Zpz_sc00064.1.g00390.1.am.mkhc Zpz_sc00064.1.g00410.1.sm.mkhc
Zpz_sc00064.1.g00440.1.am.mkhc Zpz_sc00064.1.g00470.1.sm.mkhc Zpz_sc00064.1.g00490.1.sm.mk Zpz_sc00065.1.g00030.1.sm.mkhc Zpz_sc00065.1.g00040.1.sm.mk Zpz_sc00065.1.g00110.1.sm.mk Zpz_sc00065.1.g00230.1.am.mk Zpz_sc00065.1.g00340.1.am.mk Zpz_sc00066.1.g00010.1.sm.mk Zpz_sc00066.1.g00090.1.sm.mk Zpz_sc00066.1.g00110.1.sm.mk Zpz_sc00067.1.g00050.1.sm.mkhc Zpz_sc00067.1.g00240.1.sm.mk Zpz_sc00067.1.g00270.1.sm.mk Zpz_sc00067.1.g00330.1.am.mk Zpz_sc00068.1.g00070.1.sm.mkhc Zpz_sc00068.1.g00220.1.sm.mk Zpz_sc00068.1.g00350.1.am.mkhc Zpz_sc00068.1.g00390.1.sm.mk Zpz_sc00068.1.g00510.1.am.mk Zpz_sc00068.1.g00520.1.sm.mk Zpz_sc00069.1.g00040.1.am.mkhc Zpz_sc00069.1.g00070.1.am.mkhc Zpz_sc00069.1.g00080.1.es.mkhc Zpz_sc00069.1.g00110.1.sm.mk
Zpz_sc00069.1.g00120.1.sm.mkhc Zpz_sc00069.1.g00270.1.am.mk Zpz_sc00069.1.g00360.1.sm.mkhc Zpz_sc00069.1.g00490.1.sm.mkhc Zpz_sc00069.1.g00560.1.sm.mk Zpz_sc00069.1.g00580.1.sm.mk Zpz_sc00069.1.g00600.1.sm.mkhc Zpz_sc00069.1.g00640.1.sm.mk Zpz_sc00069.1.g00670.1.am.mkhc Zpz_sc00069.1.g00700.1.am.mk Zpz_sc00069.1.g00730.1.am.mk Zpz_sc00070.1.g00010.1.sm.mk Zpz_sc00070.1.g00090.1.am.mk Zpz_sc00070.1.g00100.1.am.mk Zpz_sc00070.1.g00120.1.sm.mk Zpz_sc00070.1.g00270.1.sm.mkhc Zpz_sc00071.1.g00040.1.sm.mkhc Zpz_sc00071.1.g00060.1.sm.mk Zpz_sc00071.1.g00070.1.sm.mk Zpz_sc00071.1.g00090.1.sm.mk Zpz_sc00071.1.g00110.1.sm.mkhc Zpz_sc00071.1.g00120.1.am.mk Zpz_sc00071.1.g00140.1.sm.mk Zpz_sc00071.1.g00220.1.sm.mkhc Zpz_sc00071.1.g00270.1.am.mk
Zpz_sc00072.1.g00160.1.am.mk Zpz_sc00072.1.g00220.1.sm.mkhc Zpz_sc00072.1.g00250.1.sm.mkhc Zpz_sc00072.1.g00270.1.am.mkhc Zpz_sc00072.1.g00330.1.sm.mk Zpz_sc00072.1.g00480.1.sm.mkhc Zpz_sc00072.1.g00520.1.sm.mk Zpz_sc00072.1.g00530.1.sm.mkhc Zpz_sc00073.1.g00010.1.am.mk Zpz_sc00073.1.g00050.1.sm.mkhc Zpz_sc00073.1.g00130.1.am.mkhc Zpz_sc00073.1.g00180.1.am.mk Zpz_sc00073.1.g00190.1.am.mk Zpz_sc00073.1.g00200.1.sm.mk Zpz_sc00073.1.g00370.1.sm.mkhc Zpz_sc00074.1.g00050.1.am.mkhc Zpz_sc00074.1.g00060.1.sm.mk Zpz_sc00074.1.g00090.1.sm.mk Zpz_sc00074.1.g00100.1.sm.mkhc Zpz_sc00074.1.g00150.1.am.mk Zpz_sc00074.1.g00160.1.am.mk Zpz_sc00074.1.g00170.1.sm.mk Zpz_sc00074.1.g00180.1.am.mk Zpz_sc00074.1.g00200.1.am.mk Zpz_sc00074.1.g00210.1.am.mk
Zpz_sc00074.1.g00220.1.am.mk Zpz_sc00074.1.g00400.1.sm.mkhc Zpz_sc00074.1.g00520.1.am.mk Zpz_sc00074.1.g00540.1.am.mkhc Zpz_sc00074.1.g00610.1.sm.mk Zpz_sc00074.1.g00630.1.sm.mkhc Zpz_sc00074.1.g00680.1.am.mk Zpz_sc00074.1.g00690.1.sm.mk Zpz_sc00074.1.g00700.1.am.mk Zpz_sc00075.1.g00180.1.am.mk Zpz_sc00075.1.g00220.1.sm.mkhc Zpz_sc00076.1.g00140.1.sm.mk Zpz_sc00076.1.g00180.1.am.mk Zpz_sc00077.1.g00060.1.sm.mk Zpz_sc00077.1.g00120.1.sm.mkhc Zpz_sc00077.1.g00140.1.sm.mk Zpz_sc00077.1.g00170.1.sm.mk Zpz_sc00077.1.g00190.1.sm.mkhc Zpz_sc00077.1.g00200.1.am.mk Zpz_sc00077.1.g00210.1.am.mk Zpz_sc00077.1.g00260.1.sm.mk Zpz_sc00077.1.g00270.1.sm.mkhc Zpz_sc00077.1.g00290.1.sm.mkhc Zpz_sc00077.1.g00300.1.sm.mk Zpz_sc00077.1.g00380.1.sm.mkhc
Zpz_sc00077.1.g00390.1.am.mkhc Zpz_sc00077.1.g00470.1.sm.mkhc Zpz_sc00077.1.g00520.1.am.mkhc Zpz_sc00077.1.g00540.1.sm.mkhc Zpz_sc00077.1.g00570.1.am.mk Zpz_sc00077.1.g00580.1.am.mkhc Zpz_sc00077.1.g00620.1.am.mk Zpz_sc00077.1.g00650.1.sm.mkhc Zpz_sc00077.1.g00670.1.sm.mkhc Zpz_sc00077.1.g00730.1.am.mkhc Zpz_sc00077.1.g00810.1.am.mk Zpz_sc00077.1.g00820.1.am.mkhc Zpz_sc00077.1.g00850.1.sm.mkhc Zpz_sc00077.1.g00860.1.am.mk Zpz_sc00078.1.g00010.1.sm.mkhc Zpz_sc00078.1.g00030.1.am.mk Zpz_sc00078.1.g00070.1.am.mk Zpz_sc00078.1.g00080.1.am.mk Zpz_sc00079.1.g00060.1.sm.mkhc Zpz_sc00079.1.g00070.1.am.mk Zpz_sc00079.1.g00080.1.am.mk Zpz_sc00079.1.g00150.1.am.mk Zpz_sc00079.1.g00160.1.sm.mkhc Zpz_sc00079.1.g00210.1.sm.mk Zpz_sc00079.1.g00310.1.am.mk
Zpz_sc00079.1.g00400.1.am.mk Zpz_sc00079.1.g00450.1.sm.mk Zpz_sc00079.1.g00480.1.sm.mkhc Zpz_sc00079.1.g00500.1.am.mk Zpz_sc00079.1.g00570.1.sm.mk Zpz_sc00079.1.g00610.1.sm.mk Zpz_sc00079.1.g00620.1.am.mk Zpz_sc00079.1.g00630.1.am.mk Zpz_sc00079.1.g00640.1.am.mk Zpz_sc00080.1.g00020.1.sm.mkhc Zpz_sc00080.1.g00110.1.am.mk Zpz_sc00080.1.g00120.1.am.mk Zpz_sc00080.1.g00130.1.am.mkhc Zpz_sc00080.1.g00140.1.am.mk Zpz_sc00080.1.g00190.1.sm.mk Zpz_sc00080.1.g00210.1.sm.mkhc Zpz_sc00080.1.g00220.1.am.mkhc Zpz_sc00080.1.g00230.1.am.mk Zpz_sc00080.1.g00260.1.am.mk Zpz_sc00080.1.g00270.1.sm.mk Zpz_sc00080.1.g00310.1.sm.mk Zpz_sc00080.1.g00410.1.sm.mk Zpz_sc00080.1.g00430.1.sm.mkhc Zpz_sc00080.1.g00480.1.am.mk Zpz_sc00081.1.g00070.1.sm.mk
Zpz_sc00081.1.g00090.1.sm.mk Zpz_sc00081.1.g00130.1.sm.mk Zpz_sc00082.1.g00080.1.am.mk Zpz_sc00082.1.g00120.1.am.mk Zpz_sc00082.1.g00180.1.sm.mk Zpz_sc00082.1.g00240.1.sm.mk Zpz_sc00083.1.g00050.1.sm.mkhc Zpz_sc00083.1.g00250.1.sm.mkhc Zpz_sc00083.1.g00260.1.sm.mk Zpz_sc00083.1.g00300.1.am.mk Zpz_sc00083.1.g00390.1.am.mk Zpz_sc00083.1.g00400.1.am.mk Zpz_sc00084.1.g00010.1.am.mk Zpz_sc00084.1.g00020.1.am.mk Zpz_sc00084.1.g00030.1.sm.mk Zpz_sc00084.1.g00070.1.sm.mk Zpz_sc00084.1.g00110.1.sm.mk Zpz_sc00084.1.g00120.1.am.mk Zpz_sc00084.1.g00150.1.sm.mkhc Zpz_sc00084.1.g00170.1.sm.mkhc Zpz_sc00084.1.g00230.1.sm.mkhc Zpz_sc00084.1.g00330.1.sm.mk Zpz_sc00084.1.g00360.1.sm.mk Zpz_sc00084.1.g00400.1.am.mk Zpz_sc00084.1.g00450.1.sm.mkhc
Zpz_sc00084.1.g00470.1.sm.mk Zpz_sc00084.1.g00510.1.sm.mkhc Zpz_sc00084.1.g00550.1.sm.mkhc Zpz_sc00084.1.g00570.1.sm.mkhc Zpz_sc00084.1.g00580.1.am.mk Zpz_sc00084.1.g00600.1.sm.mk Zpz_sc00084.1.g00610.1.es.mkhc Zpz_sc00084.1.g00690.1.sm.mkhc Zpz_sc00085.1.g00010.1.am.mk Zpz_sc00085.1.g00070.1.sm.mk Zpz_sc00085.1.g00080.1.am.mk Zpz_sc00086.1.g00060.1.am.mk Zpz_sc00086.1.g00070.1.sm.mk Zpz_sc00086.1.g00080.1.sm.mk Zpz_sc00086.1.g00210.1.sm.mk Zpz_sc00086.1.g00300.1.sm.mk Zpz_sc00086.1.g00320.1.sm.mk Zpz_sc00086.1.g00330.1.am.mk Zpz_sc00086.1.g00340.1.am.mk Zpz_sc00086.1.g00390.1.sm.mk Zpz_sc00086.1.g00400.1.sm.mk Zpz_sc00086.1.g00430.1.am.mk Zpz_sc00086.1.g00450.1.sm.mk Zpz_sc00086.1.g00460.1.am.mk Zpz_sc00086.1.g00520.1.am.mk
Zpz_sc00086.1.g00530.1.sm.mkhc Zpz_sc00086.1.g00540.1.sm.mkhc Zpz_sc00086.1.g00590.1.sm.mkhc Zpz_sc00086.1.g00700.1.sm.mkhc Zpz_sc00086.1.g00720.1.sm.mkhc Zpz_sc00086.1.g00730.1.am.mk Zpz_sc00086.1.g00750.1.am.mk Zpz_sc00087.1.g00090.1.sm.mk Zpz_sc00087.1.g00150.1.am.mk Zpz_sc00087.1.g00170.1.sm.mk Zpz_sc00087.1.g00230.1.sm.mk Zpz_sc00087.1.g00240.1.sm.mk Zpz_sc00087.1.g00270.1.am.mk Zpz_sc00087.1.g00380.1.am.mk Zpz_sc00088.1.g00020.1.sm.mk Zpz_sc00088.1.g00030.1.sm.mkhc Zpz_sc00088.1.g00060.1.am.mkhc Zpz_sc00088.1.g00100.1.am.mk Zpz_sc00088.1.g00210.1.am.mkhc Zpz_sc00088.1.g00220.1.am.mk Zpz_sc00088.1.g00230.1.sm.mkhc Zpz_sc00088.1.g00340.1.sm.mkhc Zpz_sc00088.1.g00350.1.am.mk Zpz_sc00088.1.g00380.1.am.mk Zpz_sc00088.1.g00390.1.am.mkhc
Zpz_sc00088.1.g00440.1.sm.mkhc Zpz_sc00088.1.g00510.1.am.mk Zpz_sc00088.1.g00520.1.am.mk Zpz_sc00088.1.g00530.1.sm.mkhc Zpz_sc00088.1.g00550.1.sm.mkhc Zpz_sc00088.1.g00570.1.sm.mkhc Zpz_sc00088.1.g00580.1.am.mk Zpz_sc00088.1.g00590.1.am.mk Zpz_sc00088.1.g00620.1.sm.mkhc Zpz_sc00088.1.g00660.1.sm.mkhc Zpz_sc00088.1.g00670.1.sm.mk Zpz_sc00088.1.g00830.1.sm.mk Zpz_sc00089.1.g00030.1.am.mk Zpz_sc00089.1.g00070.1.es.mkhc Zpz_sc00089.1.g00080.1.sm.mkhc Zpz_sc00089.1.g00090.1.am.mkhc Zpz_sc00089.1.g00220.1.sm.mk Zpz_sc00089.1.g00320.1.am.mk Zpz_sc00089.1.g00330.1.am.mk Zpz_sc00090.1.g00030.1.am.mk Zpz_sc00090.1.g00080.1.am.mk Zpz_sc00090.1.g00170.1.sm.mkhc Zpz_sc00090.1.g00190.1.am.mk Zpz_sc00090.1.g00200.1.am.mk Zpz_sc00090.1.g00290.1.sm.mk
Zpz_sc00090.1.g00300.1.am.mk Zpz_sc00090.1.g00370.1.am.mk Zpz_sc00090.1.g00380.1.sm.mkhc Zpz_sc00090.1.g00390.1.am.mk Zpz_sc00090.1.g00410.1.am.mkhc Zpz_sc00090.1.g00420.1.am.mk Zpz_sc00090.1.g00450.1.sm.mk Zpz_sc00090.1.g00460.1.sm.mkhc Zpz_sc00090.1.g00530.1.am.mk Zpz_sc00090.1.g00610.1.sm.mkhc Zpz_sc00090.1.g00620.1.am.mk Zpz_sc00090.1.g00660.1.am.mk Zpz_sc00090.1.g00680.1.am.mk Zpz_sc00090.1.g00690.1.am.mk Zpz_sc00090.1.g00720.1.sm.mk Zpz_sc00090.1.g00730.1.sm.mkhc Zpz_sc00090.1.g00820.1.am.mk Zpz_sc00091.1.g00040.1.es.mkhc Zpz_sc00091.1.g00110.1.sm.mkhc Zpz_sc00091.1.g00130.1.sm.mkhc Zpz_sc00091.1.g00140.1.am.mk Zpz_sc00091.1.g00220.1.am.mk Zpz_sc00091.1.g00330.1.es.mkhc Zpz_sc00091.1.g00340.1.am.mkhc Zpz_sc00091.1.g00360.1.sm.mkhc
Zpz_sc00091.1.g00380.1.am.mk Zpz_sc00091.1.g00390.1.sm.mk Zpz_sc00091.1.g00440.1.sm.mkhc Zpz_sc00091.1.g00460.1.sm.mkhc Zpz_sc00091.1.g00580.1.sm.mkhc Zpz_sc00091.1.g00590.1.am.mkhc Zpz_sc00091.1.g00610.1.am.mk Zpz_sc00091.1.g00660.1.sm.mk Zpz_sc00091.1.g00700.1.sm.mk Zpz_sc00091.1.g00710.1.sm.mkhc Zpz_sc00092.1.g00030.1.am.mk Zpz_sc00092.1.g00080.1.am.mk Zpz_sc00092.1.g00100.1.sm.mk Zpz_sc00092.1.g00140.1.am.mk Zpz_sc00092.1.g00170.1.am.mk Zpz_sc00092.1.g00210.1.sm.mkhc Zpz_sc00092.1.g00250.1.sm.mk Zpz_sc00092.1.g00260.1.sm.mkhc Zpz_sc00092.1.g00280.1.sm.mk Zpz_sc00092.1.g00340.1.sm.mk Zpz_sc00092.1.g00470.1.am.mkhc Zpz_sc00093.1.g00010.1.am.mk Zpz_sc00093.1.g00050.1.sm.mk Zpz_sc00093.1.g00060.1.sm.mk Zpz_sc00093.1.g00090.1.am.mk
Zpz_sc00094.1.g00040.1.sm.mk Zpz_sc00094.1.g00140.1.am.mk Zpz_sc00094.1.g00150.1.am.mk Zpz_sc00094.1.g00180.1.am.mk Zpz_sc00094.1.g00250.1.sm.mk Zpz_sc00094.1.g00280.1.sm.mk Zpz_sc00095.1.g00030.1.sm.mkhc Zpz_sc00095.1.g00180.1.sm.mk Zpz_sc00095.1.g00210.1.sm.mkhc Zpz_sc00095.1.g00220.1.am.mk Zpz_sc00095.1.g00250.1.sm.mkhc Zpz_sc00095.1.g00270.1.am.mkhc Zpz_sc00095.1.g00340.1.am.mk Zpz_sc00095.1.g00350.1.sm.mkhc Zpz_sc00095.1.g00420.1.am.mk Zpz_sc00095.1.g00440.1.sm.mkhc Zpz_sc00095.1.g00480.1.am.mk Zpz_sc00095.1.g00490.1.sm.mkhc Zpz_sc00095.1.g00500.1.sm.mkhc Zpz_sc00095.1.g00510.1.am.mkhc Zpz_sc00095.1.g00540.1.am.mk Zpz_sc00095.1.g00560.1.sm.mk Zpz_sc00095.1.g00640.1.sm.mkhc Zpz_sc00095.1.g00680.1.sm.mk Zpz_sc00095.1.g00730.1.sm.mkhc
Zpz_sc00095.1.g00740.1.am.mk Zpz_sc00096.1.g00020.1.sm.mkhc Zpz_sc00096.1.g00040.1.sm.mk Zpz_sc00096.1.g00080.1.am.mk Zpz_sc00096.1.g00110.1.sm.mkhc Zpz_sc00096.1.g00180.1.sm.mk Zpz_sc00096.1.g00190.1.sm.mk Zpz_sc00096.1.g00200.1.sm.mkhc Zpz_sc00096.1.g00210.1.sm.mk Zpz_sc00096.1.g00220.1.sm.mkhc Zpz_sc00096.1.g00230.1.am.mkhc Zpz_sc00096.1.g00240.1.sm.mk Zpz_sc00096.1.g00250.1.sm.mkhc Zpz_sc00096.1.g00270.1.am.mk Zpz_sc00096.1.g00280.1.sm.mk Zpz_sc00096.1.g00310.1.sm.mkhc Zpz_sc00096.1.g00330.1.sm.mk Zpz_sc00096.1.g00360.1.sm.mk Zpz_sc00096.1.g00380.1.am.mk Zpz_sc00096.1.g00390.1.am.mk Zpz_sc00096.1.g00400.1.sm.mk Zpz_sc00096.1.g00480.1.am.mk Zpz_sc00096.1.g00500.1.sm.mkhc Zpz_sc00096.1.g00520.1.sm.mk Zpz_sc00096.1.g00590.1.am.mkhc
Zpz_sc00096.1.g00610.1.sm.mkhc Zpz_sc00097.1.g00010.1.sm.mk Zpz_sc00097.1.g00050.1.sm.mkhc Zpz_sc00097.1.g00060.1.sm.mk Zpz_sc00097.1.g00070.1.am.mk Zpz_sc00097.1.g00120.1.sm.mkhc Zpz_sc00097.1.g00130.1.sm.mk Zpz_sc00097.1.g00150.1.sm.mkhc Zpz_sc00097.1.g00160.1.sm.mkhc Zpz_sc00097.1.g00250.1.am.mk Zpz_sc00097.1.g00270.1.sm.mkhc Zpz_sc00097.1.g00290.1.sm.mkhc Zpz_sc00097.1.g00320.1.am.mk Zpz_sc00097.1.g00340.1.am.mk Zpz_sc00097.1.g00370.1.sm.mk Zpz_sc00097.1.g00380.1.sm.mkhc Zpz_sc00097.1.g00390.1.sm.mkhc Zpz_sc00097.1.g00400.1.sm.mkhc Zpz_sc00097.1.g00420.1.sm.mk Zpz_sc00097.1.g00430.1.sm.mk Zpz_sc00097.1.g00440.1.sm.mkhc Zpz_sc00097.1.g00470.1.sm.mkhc Zpz_sc00097.1.g00520.1.am.mk Zpz_sc00097.1.g00550.1.sm.mkhc Zpz_sc00097.1.g00560.1.sm.mkhc
Zpz_sc00097.1.g00580.1.sm.mk Zpz_sc00097.1.g00590.1.sm.mkhc Zpz_sc00097.1.g00610.1.sm.mk Zpz_sc00097.1.g00630.1.am.mk Zpz_sc00097.1.g00650.1.sm.mkhc Zpz_sc00097.1.g00680.1.sm.mk Zpz_sc00097.1.g00740.1.sm.mkhc Zpz_sc00097.1.g00790.1.am.mk Zpz_sc00097.1.g00830.1.sm.mk Zpz_sc00098.1.g00100.1.am.mk Zpz_sc00098.1.g00170.1.sm.mkhc Zpz_sc00099.1.g00030.1.am.mk Zpz_sc00099.1.g00160.1.sm.mk Zpz_sc00099.1.g00170.1.sm.mk Zpz_sc00099.1.g00220.1.am.mk Zpz_sc00099.1.g00300.1.am.mk Zpz_sc00100.1.g00050.1.sm.mkhc Zpz_sc00101.1.g00010.1.sm.mkhc Zpz_sc00101.1.g00110.1.am.mk Zpz_sc00101.1.g00170.1.sm.mk Zpz_sc00101.1.g00230.1.sm.mk Zpz_sc00101.1.g00240.1.am.mk Zpz_sc00101.1.g00250.1.am.mk Zpz_sc00101.1.g00310.1.am.mk Zpz_sc00102.1.g00090.1.sm.mkhc

Regulon: Zpz_sc00113.1.g00680.1.am.mk targets
